ZNF789
Organism: Homo sapiens
Evidence: text mining, prediction, high-throughput screens or automatic expansion of pathway diagrams; not curated as such by hand
Identifier: Q5FWF6
Protein name: Zinc finger protein 789

Text-mined or predicted regulation:
- Transcription factors without a cited paper, each regulates transcription of ZNF789: E2F4, EGR1, ETS1, FOS, HNF4A, STAT1 [PAZAR, DoRothEA confidence D]; NFYA, NFYB [ReMap, DoRothEA confidence D]; SP2, SPI1, USF1 [ENCODE-proximal]

Intercellular roles and location: intracellular